Ubiquinone biosynthesis in Paracoccus isoporae

Class: Cofactor biosynthesis. Proteins placed by automatic annotation (unreviewed entries).

Member: 4-hydroxybenzoate polyprenyltransferase (EC 2.5.1.39). Genes: ubiA (SAMN05421538_1097, A0A1G7EL32)
  all-trans-octaprenyl diphosphate + 4-hydroxybenzoate = 4-hydroxy-3-(all-trans-octaprenyl)benzoate + diphosphate [RHEA:27782]
Member: 2-methoxy-6-polyprenyl-1,4-benzoquinol methylase (EC 2.1.1.201); demethylmenaquinone methyltransferase (EC 2.1.1.163). Genes: ubiE (SAMN05421538_10328, A0A1G6YQU6)
  a 2-methoxy-6-(all-trans-polyprenyl)benzene-1,4-diol + S-adenosyl-L-methionine = a 5-methoxy-2-methyl-3-(all-trans-polyprenyl)benzene-1,4-diol + S-adenosyl-L-homocysteine + H(+) [RHEA:28286]
  a 2-demethylmenaquinol + S-adenosyl-L-methionine = a menaquinol + S-adenosyl-L-homocysteine + H(+) [RHEA:42640]
Member: 3-demethylubiquinol 3-O-methyltransferase (EC 2.1.1.64); 2-polyprenyl-6-hydroxyphenol methylase (EC 2.1.1.222). Genes: ubiG (SAMN05421538_101606, A0A1G6UQJ0)
  a 3-demethylubiquinol + S-adenosyl-L-methionine = a ubiquinol + S-adenosyl-L-homocysteine + H(+) [RHEA:44380]
  a 3-(all-trans-polyprenyl)benzene-1,2-diol + S-adenosyl-L-methionine = a 2-methoxy-6-(all-trans-polyprenyl)phenol + S-adenosyl-L-homocysteine + H(+) [RHEA:31411]
Other members. Genes: SAMN05421538_10329 (A0A1G6YNJ3), SAMN05421538_10392 (A0A1G6YWE5), SAMN05421538_108165 (A0A1G7ECN6)
